Protein biosynthesis > ribosome biogenesis > small ribosomal subunit (SSU) > SSU processome > pre-40S ribosomal subunit nuclear assembly > MPP10 module > assembly factor (Imp3)
Gossypium hirsutum, MapMan bin assignment (PLAZA 5.0)

Identifier: 17.1.3.2.1.1.1
Parent bin: Protein biosynthesis > ribosome biogenesis > small ribosomal subunit (SSU) > SSU processome > pre-40S ribosomal subunit nuclear assembly > MPP10 module

Genes assigned to this bin (2):
- Gohir.D05G003500
- Gohir.A05G003100
